Organism: Conchiformibius steedae. Proteins placed by automatic annotation (unreviewed entries).

Sub-pathway: dTMP from thymine
Step 1 of 2: thymidine phosphorylase (EC 2.4.2.4); pyrimidine-nucleoside phosphorylase (EC 2.4.2.2). Genes: deoA (EII21_01175, A0A3P2A8G1)
  thymidine + phosphate = 2-deoxy-alpha-D-ribose 1-phosphate + thymine [RHEA:16037]

Pathway: dTMP biosynthesis via salvage pathway (pyrimidine metabolism) in Conchiformibius steedae.
